Fatty acid biosynthesis - Methanobacterium aridiramus
KEGG pathway mrid00061
Organism: Methanobacterium aridiramus (Prokaryotes > Archaea > Methanobacteriota > Methanobacterium)
Derived from the reference map by orthology, which does not show that the pathway is active here.
Only part of this genome's gene assignments is listed here.
Class: Metabolism > Lipid metabolism

## Reactions
Hexadecanoic acid => Palmitoyl-CoA. ATP + Hexadecanoic acid + CoA <=> AMP + Palmitoyl-CoA + Diphosphate (R01280, EC 6.2.1.3). Catalysed by long-chain-fatty-acid---CoA ligase: FGU46_05935.
Long-chain fatty acid => Long-chain acyl-CoA. ATP + Long-chain fatty acid + CoA <=> AMP + Diphosphate + Long-chain acyl-CoA (R00390, EC 6.2.1.3). Catalysed by long-chain-fatty-acid---CoA ligase: FGU46_05935.

## Modules complete in this genome
beta-Oxidation, acyl-CoA synthesis (M00086)
